Organism: Chlamydomonas reinhardtii
Source: ChlamyCyc 9.0 (computationally predicted pathway/genome database)

Steps:
1. oleoyl-CoA + 1-oleoyl-sn-glycerol 3-phosphate => dioleoyl phosphatidate + coenzyme A (EC 2.3.1.51)
   no enzyme is linked to this step in the database
   follows step 2
2. dioleoyl phosphatidate + H2O => 1-oleoyl-sn-glycerol 3-phosphate + oleate + H+ (EC 3.1.1.4)
   no enzyme is linked to this step in the database

Genes (5): Cre06.g289800, Cre09.g402404, Cre09.g398289, Cre17.g738350, Cre01.g000300

Pathway name: phospholipid remodeling (phosphatidate, yeast)

Identifier: PWY-7417
Pathway class: Phospholipid Biosynthesis
Evidence: computational

Summary:
Supporting evidence for this pathway in Chlamydomonas reinhardtii: This pathway is on the list of Accept-If-Predicted Pathways (AIPP) generated for the COMET project, which includes pathways that are present widely throughout the plant kingdom. The AIPP list contains pathways that are automatically accepted if they are predicted for any plant species database. However, AIPP pathways are not automatically imported into databases if they are not predicted by the Pathologic program.

Summary from MetaCyc:

The homeostasis of glycerophospholipids constitutes an indispensable element for buildup, maintenance and component dynamics of cell membranes in all organisms. The many different phospholipid molecular species found in yeast basically vary in their composition of fatty acids esterified to the sn-1 and sn-2 position of a phosphorylated glycerol and a head group which can either be a choline, ethanolamine, L-serine, myo-inositol or the one phospholipid without a head group, i.e. phosphatidate (for example 1-18:1-2-18:1-phosphatidylethanolamine) [PMID 14321173, 22345606]. After the de novo synthesis of phospholipids in the Kennedy pathway (see diacylglycerol and triacylglycerol biosynthesis, phosphatidylcholine biosynthesis I) glycerophospholipids can be degraded (see triacylglycerol degradation) and remodeled (this pathway; see also phospholipid remodeling (phosphatidylethanolamine) and phospholipid remodeling (phosphatidate, yeast)). The latter has been proposed by William E.M. Lands [PMID 14413818] who describes in the eponymous 'Lands cycle' a de-acylation-re-acylation process of phospholipids typically characterized by saturated acyl chains at the sn-1 and unsaturated acyl chains at the sn-2 position [PMID 7871882].

This remodeling process starts with the de-acylation at the sn-2 position of phospholipids catalyzed by phospholipases (e.g. phospholipase A2) generating the corresponding lyso-phospholipids. The resulting lyso-phospholipids represent the substrates for acyl-CoA dependent lyso-phospholipid acyltransferases or phospholipid transacylases which can re-acylate the sn-2 position. Generally, the Lands cycle constitutes an exchange of fatty acids at the sn-2 position which is an substantial factor in the maintenance of the homeostasis of phospholipids [PMID 17010666]. This de- and re-acylation process translates into many physiological functions, for example increasing membrane fluidity through a higher percentage of unsaturated acyl chains, re-esterification of exogenous lyso-phospholipids [PMID 17726007], buffering excess toxic fatty acids [PMID 22090344, 19608739] and maintenance of the intrinsic membrane curvature necessary to preserve membrane integrity [PMID 16339082, 31173].

Phosphatidate (PA) is a central metabolite for the biosynthesis of major phospholipids such as phosphatidylcholine (PC), phosphatidylethanolamine (PE), phosphatidylserine (PS) and phosphatidylinositol (PI) because they are synthesized through the metabolization of PA via the CDP-diacylglycerol pathway (see CDP-diacylglycerol biosynthesis I) [PMID 20332534]. It is not unexpected therefore that many of the lyso-phospholipid acyltransferases accept lyso-phosphatidate, e.g. 1-oleoyl-sn-glycerol 3-phosphate as substrate and re-esterify it to the corresponding phosphatidate molecular species, e.g. dioleoyl phosphatidate with varying efficiency. Besides the triacylglycerol lipases TGL4p [PMID 16135509, 16267052, 20332534] and TGL5p [PMID 16135509, 20016004] which also demonstrated oleoyl-CoA:lysophosphatidate acyltransferase (LPAT) activity the major LPATs in Saccharomyces cerevisiae are SLC1p [PMID 8408076, 1767529] and LOA1p [PMID 22090344] which have both a dual location at the endoplasmatic reticulum and lipid droplets in the yeast cell. The reverse reaction, i.e. deacylation of phosphatidate by a phospholipase A2 activity as shown for TGL4p is possible but remains to be shown.
